Pathway: RNA degradation - Acidithiobacillus ferrooxidans ATCC 53993
KEGG pathway afe03018
Organism: Acidithiobacillus ferrooxidans ATCC 53993 (Prokaryotes > Bacteria > other Pseudomonadota > Acidithiobacillus)
Projected from a reference pathway through KEGG orthologs, so not all of it need apply to this organism.
Class: Genetic Information Processing > Folding, sorting and degradation

The correct processing, quality control and turnover of cellular RNA molecules are critical to many aspects in the expression of genetic information. In eukaryotes, two major pathways of mRNA decay exist and both pathways are initiated by poly(A) shortening of the mRNA. In the 5' to 3' pathway, this is followed by decapping which then permits the 5' to 3' exonucleolytic degradation of transcripts. In the 3' to 5' pathway, the exosome, a large multisubunit complex, plays a key role. The exosome exists in archaeal cells, too. In bacteria, endoribonuclease E, a key enzyme involved in RNA decay and processing, organizes a protein complex called degradosome. RNase E or R interacts with the phosphate-dependent exoribonuclease polynucleotide phosphorylase, DEAD-box helicases, and additional factors in the RNA-degrading complex.

## Genes
Lferr_1831: NUDIX hydrolase [K08311; EC 3.6.1.-]
Lferr_1874: ribonuclease, Rne/Rng family [K08300; EC 3.1.26.12]
Lferr_0975: Phosphopyruvate hydratase [K01689; EC 4.2.1.11]
Lferr_0559: Polyribonucleotide nucleotidyltransferase [K00962; EC 2.7.7.8]
Lferr_1150: DEAD/DEAH box helicase domain protein [K11927; EC 5.6.2.7]
Lferr_1565: ribonuclease R [K12573; EC 3.1.13.1]
Lferr_0741: DEAD/DEAH box helicase domain protein [K05592; EC 5.6.2.7]
Lferr_1851: ATP-dependent DNA helicase RecQ [K03654; EC 5.6.2.4]
Lferr_0807: transcription termination factor Rho [K03628]
Lferr_2291: chaperone protein DnaK [K04043]
Lferr_0698: chaperonin GroEL [K04077; EC 5.6.1.7]
Lferr_1559: RNA chaperone Hfq [K03666]
Lferr_1551: Polyphosphate kinase [K00937; EC 2.7.4.1]
Lferr_1566: protein of unknown function DUF344 [K22468; EC 2.7.4.34]
Lferr_1451: poly(A) polymerase [K00970; EC 2.7.7.19]
